Pathway: Lysine biosynthesis - Desulfobulbus oralis
KEGG pathway deo00300
Organism: Desulfobulbus oralis (Prokaryotes > Bacteria > Thermodesulfobacteriota > Desulfobulbus)
The steps and any description are KEGG's general ones. This genome's genes are matched to them by orthology.
Class: Metabolism > Amino acid metabolism

Lysine biosynthesis, DAP aminotransferase pathway, aspartate => lysine (module M00527, partly present):
(1) L-Aspartate => 4-Phospho-L-aspartate. ATP + L-Aspartate <=> ADP + 4-Phospho-L-aspartate (R00480, EC 2.7.2.4). Catalysed by aspartate kinase: CAY53_09200.
(2) 4-Phospho-L-aspartate => L-Aspartate 4-semialdehyde. Reaction R02291. No gene is listed for this step.
(3) L-Aspartate 4-semialdehyde => (2S,4S)-4-Hydroxy-2,3,4,5-tetrahydrodipicolinate. L-Aspartate 4-semialdehyde + Pyruvate <=> (2S,4S)-4-Hydroxy-2,3,4,5-tetrahydrodipicolinate + H2O (R10147, EC 4.3.3.7). Catalysed by 4-hydroxy-tetrahydrodipicolinate synthase: CAY53_07910.
(4) (2S,4S)-4-Hydroxy-2,3,4,5-tetrahydrodipicolinate => 2,3,4,5-Tetrahydrodipicolinate. 2,3,4,5-Tetrahydrodipicolinate + NAD+ + H2O <=> (2S,4S)-4-Hydroxy-2,3,4,5-tetrahydrodipicolinate + NADH + H+ (R04198, EC 1.17.1.8). Catalysed by 4-hydroxy-tetrahydrodipicolinate reductase: CAY53_07905. Alternatively: 2,3,4,5-Tetrahydrodipicolinate + NADP+ + H2O <=> (2S,4S)-4-Hydroxy-2,3,4,5-tetrahydrodipicolinate + NADPH + H+ (R04199, EC 1.17.1.8). Catalysed by 4-hydroxy-tetrahydrodipicolinate reductase: CAY53_07905.
(5) 2,3,4,5-Tetrahydrodipicolinate <=> LL-2,6-Diaminoheptanedioate. LL-2,6-Diaminoheptanedioate + 2-Oxoglutarate <=> 2,3,4,5-Tetrahydrodipicolinate + L-Glutamate + H2O (R07613, EC 2.6.1.83). Catalysed by LL-diaminopimelate aminotransferase: CAY53_03475.
(6) LL-2,6-Diaminoheptanedioate <=> meso-2,6-Diaminoheptanedioate (R02735, EC 5.1.1.7). Catalysed by diaminopimelate epimerase: CAY53_07915.
(7) meso-2,6-Diaminoheptanedioate => L-Lysine. meso-2,6-Diaminoheptanedioate <=> L-Lysine + CO2 (R00451, EC 4.1.1.20). Catalysed by diaminopimelate decarboxylase: CAY53_07230.

Further reactions:
N-Succinyl-2-L-amino-6-oxoheptanedioate <=> N-Succinyl-LL-2,6-diaminoheptanedioate. N-Succinyl-LL-2,6-diaminoheptanedioate + 2-Oxoglutarate <=> N-Succinyl-2-L-amino-6-oxoheptanedioate + L-Glutamate (R04475, EC 2.6.1.17). Catalysed by acetylornithine/N-succinyldiaminopimelate aminotransferase: CAY53_07945.
meso-2,6-Diaminoheptanedioate => UDP-N-acetylmuramoyl-L-alanyl-gamma-D-glutamyl-meso-2,6-diaminopimelate. ATP + UDP-N-acetylmuramoyl-L-alanyl-D-glutamate + meso-2,6-Diaminoheptanedioate <=> ADP + Orthophosphate + UDP-N-acetylmuramoyl-L-alanyl-gamma-D-glutamyl-meso-2,6-diaminopimelate (R02788, EC 6.3.2.13). Catalysed by MurE/MurF fusion protein: CAY53_01435.
UDP-N-acetylmuramoyl-L-alanyl-gamma-D-glutamyl-meso-2,6-diaminopimelate => UDP-N-acetylmuramoyl-L-alanyl-D-glutamyl-6-carboxy-L-lysyl-D-alanyl-D-alanine. ATP + UDP-N-acetylmuramoyl-L-alanyl-gamma-D-glutamyl-meso-2,6-diaminopimelate + D-Alanyl-D-alanine <=> ADP + Orthophosphate + UDP-N-acetylmuramoyl-L-alanyl-D-glutamyl-6-carboxy-L-lysyl-D-alanyl-D-alanine (R04617, EC 6.3.2.10). Catalysed by MurE/MurF fusion protein: CAY53_01435.
L-Homoserine <=> L-Aspartate 4-semialdehyde. L-Homoserine + NAD+ <=> L-Aspartate 4-semialdehyde + NADH + H+ (R01773, EC 1.1.1.3). Catalysed by homoserine dehydrogenase: CAY53_00500.
L-Homoserine <=> L-Aspartate 4-semialdehyde. L-Homoserine + NADP+ <=> L-Aspartate 4-semialdehyde + NADPH + H+ (R01775, EC 1.1.1.3). Catalysed by homoserine dehydrogenase: CAY53_00500.

Other genes on the map:
CAY53_06830: hypothetical protein [K05826]
